Organism: Ferrithrix thermotolerans DSM 19514. Proteins placed by automatic annotation (unreviewed entries).

Sub-pathway: AMP from IMP
Step 1 of 2: adenylosuccinate synthase (EC 6.3.4.4). Genes: purA (SAMN02745225_00756, A0A1M4TX17)
  IMP + L-aspartate + GTP = N(6)-(1,2-dicarboxyethyl)-AMP + GDP + phosphate + 2 H(+) [RHEA:15753]
Step 2 of 2: adenylosuccinate lyase (EC 4.3.2.2). Genes: SAMN02745225_00758 (A0A1M4TX88)
  N(6)-(1,2-dicarboxyethyl)-AMP = fumarate + AMP [RHEA:16853]
  (2S)-2-[5-amino-1-(5-phospho-beta-D-ribosyl)imidazole-4-carboxamido]succinate = 5-amino-1-(5-phospho-beta-D-ribosyl)imidazole-4-carboxamide + fumarate [RHEA:23920]

Pathway: AMP biosynthesis via de novo pathway (purine metabolism) in Ferrithrix thermotolerans DSM 19514.
